Organism: Halomonas heilongjiangensis. Proteins placed by automatic annotation (unreviewed entries).

Sub-pathway: D-glycero-alpha-D-manno-heptose 7-phosphate and D-glycero-beta-D-manno-heptose 7-phosphate from sedoheptulose 7-phosphate
Step 1 of 1: D-sedoheptulose-7-phosphate isomerase (EC 5.3.1.28). Genes: gmhA (C1H66_13825, A0A2N7TKM0)
  2 D-sedoheptulose 7-phosphate = D-glycero-alpha-D-manno-heptose 7-phosphate + D-glycero-beta-D-manno-heptose 7-phosphate [RHEA:27489]

Pathway: D-glycero-D-manno-heptose 7-phosphate biosynthesis (carbohydrate biosynthesis) in Halomonas heilongjiangensis.
